AGORA2 Colibacter massiliensis DSM 103304: Glyoxylate and dicarboxylate metabolism
Organism: Colibacter massiliensis DSM 103304
8 reactions and 9 genes.

1. lacaldehyde reductase (S-propane-1,2-diol forming) (LCARS), EC 1.1.1.77
   proton + (S)-lactaldehyde + Nicotinamide adenine dinucleotide - reduced ⇌ (S)-propane-1,2-diol + Nicotinamide adenine dinucleotide  (cytosol)

2. Phosphoglycolate Phosphatase (PGLYCP), EC 3.1.3.18
   2-phosphonatoglycolate(3-) + Water → glycolate + hydrogenphosphate  (cytosol)
   Genes: BQ2674_RS05460 or BQ2674_RS01850

3. Glycolate oxidase (GLYCTO1), EC 1.1.3.15
   glycolate + O2 → glyoxylate + Hydrogen peroxide  (cytosol)
   Genes: BQ2674_RS00840 or BQ2674_RS06950 or BQ2674_RS07935 or BQ2674_RS07565 or BQ2674_RS04830 or BQ2674_RS05230

4. Glycolate oxidase (GLYCTO2), EC 1.1.3.15
   glycolate + Ubiquinone-8 → glyoxylate + Ubiquinol-8  (cytosol)
   Genes: BQ2674_RS06950 or BQ2674_RS00840 or BQ2674_RS07935 or BQ2674_RS07565 or BQ2674_RS05230 or BQ2674_RS04830

5. Glycolate oxidase (GLYCTO3), EC 1.1.3.15
   glycolate + Menaquinone 8 → glyoxylate + Menaquinol 8  (cytosol)
   Genes: BQ2674_RS00840 or BQ2674_RS06950 or BQ2674_RS07935 or BQ2674_RS07565 or BQ2674_RS04830 or BQ2674_RS05230

6. Glycolate oxidase (GLYCTO4), EC 1.1.3.15
   2-Demethylmenaquinone 8 + glycolate → 2-Demethylmenaquinol 8 + glyoxylate  (cytosol)
   Genes: BQ2674_RS06950 or BQ2674_RS00840 or BQ2674_RS07935 or BQ2674_RS07565 or BQ2674_RS05230 or BQ2674_RS04830

7. tartronate semialdehyde reductase irreversible (TRSAR)
   2-Hydroxy-3-oxopropanoate + proton + Nicotinamide adenine dinucleotide - reduced → D-glycerate + Nicotinamide adenine dinucleotide  (cytosol)
   Genes: BQ2674_RS04920

8. tartronate semialdehyde reductase, NADP (TRSARry), EC 1.1.1.60
   2-Hydroxy-3-oxopropanoate + proton + Nicotinamide adenine dinucleotide phosphate - reduced ⇌ D-glycerate + Nicotinamide adenine dinucleotide phosphate  (cytosol)
   Genes: BQ2674_RS04920

Genes: BQ2674_RS00840, BQ2674_RS06950, BQ2674_RS07935, BQ2674_RS07565, BQ2674_RS04830, BQ2674_RS05230, BQ2674_RS05460, BQ2674_RS01850, BQ2674_RS04920